Organism: Homo sapiens

Components:
- SMARCA1 (SWI/SNF-related matrix-associated actin-dependent regulator of chromatin subfamily A member 1, UniProt P28370)
- RBBP4 (Histone-binding protein RBBP4, UniProt Q09028)
- BPTF (Nucleosome-remodeling factor subunit BPTF, UniProt Q12830)
- PWWP2B (PWWP domain-containing protein 2B, UniProt Q6NUJ5)
- ZNF512B (Zinc finger protein 512B, UniProt Q96KM6)

hu.MAP: huMAP3_00206.1
Evidence: machine learning method evidence used in automatic assertion (ECO:0008004)

Complex: Predicted complex BPTF-PWWP2B-RBBP4-SMARCA1 and others
Complex Portal accession: CPX-16009